Molybdopterin biosynthesis in Simiduia aestuariiviva

Class: Cofactor biosynthesis. Proteins placed by automatic annotation (unreviewed entries).

Member: molybdopterin synthase (EC 2.8.1.12). Genes: FHS30_001011 (A0A839UR34)
  2 [molybdopterin-synthase sulfur-carrier protein]-C-terminal-Gly-aminoethanethioate + cyclic pyranopterin phosphate + H2O = molybdopterin + 2 [molybdopterin-synthase sulfur-carrier protein]-C-terminal Gly-Gly + 2 H(+) [RHEA:26333]
Member: molybdopterin molybdotransferase (EC 2.10.1.1). Genes: FHS30_002253 (A0A839UUK5)
  adenylyl-molybdopterin + molybdate = Mo-molybdopterin + AMP + H(+) [RHEA:35047]
Member: GTP 3',8-cyclase (EC 4.1.99.22). Genes: moaA (FHS30_000872, A0A839UPI5)
  GTP + AH2 + S-adenosyl-L-methionine = (8S)-3',8-cyclo-7,8-dihydroguanosine 5'-triphosphate + 5'-deoxyadenosine + L-methionine + A + H(+) [RHEA:49576]
Member: cyclic pyranopterin monophosphate synthase (EC 4.6.1.17). Genes: moaC (FHS30_001013, A0A839UR01)
  (8S)-3',8-cyclo-7,8-dihydroguanosine 5'-triphosphate = cyclic pyranopterin phosphate + diphosphate [RHEA:49580]
Other members. Genes: FHS30_002252 (A0A839ULJ2), FHS30_001012 (A0A839UPV4)
